Agmatine biosynthesis in Phaseolus vulgaris

Class: Amine and polyamine biosynthesis. Proteins placed by automatic annotation (unreviewed entries).

Sub-pathway: agmatine from L-arginine
Step 1 of 1: arginine decarboxylase (EC 4.1.1.19). Genes: PHAVU_009G002500g (V7AQH0)
  L-arginine + H(+) = agmatine + CO2 [RHEA:17641]
